4 hydroxyphenylacetate catabolism in Angelakisella massiliensis Marseille P3217
Subsystem of EMBL GEMs Angelakisella massiliensis Marseille P3217, a genome-scale metabolic model of Angelakisella massiliensis Marseille P3217. It holds 3 reactions and 1 gene.
The model file names no subsystems; reactions are grouped by the subsystem or pathway that their identifiers have in BiGG, VMH, KEGG or MetaCyc, so a group may be only a fragment of its pathway.

- O2 + 3-4-Dihydroxyphenylacetate → H+ + 2-Hydroxy-5-carboxymethylmuconate-Semialdehyde in the cytosol. 3 4 dihydroxyphenylacetate 2 3 dioxygenase (EC 1.13.11.15), no gene assigned.
- H2O + NAD+ + 2-Hydroxy-5-carboxymethylmuconate-Semialdehyde → 2 H+ + NADH + 5-Carboxymethyl-2-hydroxymuconate in the cytosol. 4 carboxy 2 hydroxymuconate 6 semialdehyde dehydrogenase (EC 1.2.1.60), encoded by WP_071435125.1.
- 5-Carboxymethyl-2-hydroxymuconate → 5-Carboxy-2-oxohept-3-enedioate in the cytosol. 5 carboxymethyl 2 hydroxymuconate delta isomerase (EC 5.3.3.10), no gene assigned.